Pyruvate oxidation in Candidatus Arsenophonus lipoptenae CB

Genome GCF_001534665.1 (Gammaproteobacteria); 2 of 10 orthologous groups present.

- AceF, Pyruvate/2-oxoglutarate dehydrogenase complex, dihydrolipoamide acyltransferase (E2) component (COG0508; EC 2.3.1.12): AUT07_RS00765 (WP_066282884.1, 545 aa), AUT07_RS01575 (WP_066283298.1, 405 aa)
  N(6)-[(R)-dihydrolipoyl]-L-lysyl-[protein] + acetyl-CoA = N(6)-[(R)-S(8)-acetyldihydrolipoyl]-L-lysyl-[protein] + CoA
- AceE, Pyruvate dehydrogenase complex, dehydrogenase (E1) component (COG2609; EC 1.2.4.1): AUT07_RS00770 (WP_066282886.1, 887 aa)
  N(6)-[(R)-lipoyl]-L-lysyl-[protein] + pyruvate + H(+) = N(6)-[(R)-S(8)-acetyldihydrolipoyl]-L-lysyl-[protein] + CO2
Not found in this genome: AcoB (COG0022), PorA (COG0674), PorB (COG1013), PorG (COG1014), AcoA (COG1071), PorD (COG1144), PflD (COG1882), PDC1 (COG3961)
